One subsystem of 488730.15 (emmamglass/ProbioticsAndWomensHealth), a genome-scale metabolic model of Burkholderia arboris: 17 reactions and 26 genes.
The model file names no subsystems; reactions are grouped by the subsystem or pathway that their identifiers have in BiGG, VMH, KEGG or MetaCyc, so a group may be only a fragment of its pathway.
The model names genes by KEGG entries, such as ruj:E5Z56_03445. These are probably homologs, not this organism's own genes.

1. Gtp 8,9-Hydrolase, EC 3.5.4.16
   H2O + GTP -> Formamidopyrimidine nucleoside triphosphate + H+  (cytosol)
   Genes: ruj:E5Z56_03445 or bsem:WJ12_20840 or bcj:BCAM2524 or bur:Bcep18194_B2210

2. Formamidopyrimidine Nucleoside Triphosphate Amidohydrolase, EC 3.5.4.16
   H2O + Formamidopyrimidine nucleoside triphosphate <-> Formate + 2,5-Diaminopyrimidine nucleoside triphosphate + H+  (cytosol)
   Genes: ruj:E5Z56_03445 or bsem:WJ12_20840 or bcj:BCAM2524 or bur:Bcep18194_B2210

3. 2,5-Diaminopyrimidine Nucleoside Triphosphate Mutase, EC 3.5.4.16
   2,5-Diaminopyrimidine nucleoside triphosphate <-> 2,5-Diamino-6-(5'-triphosphoryl-3',4'-trihydroxy-2'-oxopentyl)- amino-4-oxopyrimidine  (cytosol)
   Genes: ruj:E5Z56_03445 or bsem:WJ12_20840 or bcj:BCAM2524 or bur:Bcep18194_B2210

4. 2-Amino-4-Hydroxy-6-(Erythro-1,2,3-Trihydroxypropyl) Dihydropteridine Triphosphate Hydrolase, EC 3.5.4.16
   2,5-Diamino-6-(5'-triphosphoryl-3',4'-trihydroxy-2'-oxopentyl)- amino-4-oxopyrimidine -> 7,8-Dihydroneopterin 3'-triphosphate + H2O  (cytosol)
   Genes: ruj:E5Z56_03445 or bsem:WJ12_20840 or bcj:BCAM2524 or bur:Bcep18194_B2210

5. 2-Amino-4-Hydroxy-6-(Erythro-1,2,3-Trihydroxypropyl) Dihydropteridine Triphosphate Phosphohydrolase (Alkaline Optimum), EC 3.1.3.1
   3 H2O + 7,8-Dihydroneopterin 3'-triphosphate -> Dihydroneopterin + 3 Phosphate + 2 H+  (cytosol)
   Genes: bstl:BBJ41_29250 or bct:GEM_5331 or llm:llmg_1854 or bac:BamMC406_4384

6. Dihydroneopterin Aldolase, EC 4.1.2.25
   Dihydroneopterin <-> Glycolaldehyde + 6-hydroxymethyl dihydropterin  (cytosol)
   Genes: bsem:WJ12_31870 or bpyr:ABD05_04930

7. 2-amino-4-hydroxy-6-hydroxymethyldihydropteridine diphosphokinase, EC 2.7.6.3
   6-hydroxymethyl dihydropterin + ATP <-> 2-Amino-4-hydroxy-6-hydroxymethyl-7-8-dihydropteridinediphosphate + AMP + 2 H+  (cytosol)
   Genes: bcn:Bcen_0273

8. (2-amino-4-hydroxy-7,8-dihydropteridin-6-yl)methyl-diphosphate:4-aminobenzoate 2-amino-4-hydroxydihydropteridine-6-methenyltransferase, EC 2.5.1.15
   ABEE + 2-Amino-4-hydroxy-6-hydroxymethyl-7-8-dihydropteridinediphosphate -> PPi + Dihydropteroate  (cytosol)
   Genes: bsem:WJ12_06375 or eun:pUMNK88_135

9. 7,8-dihydrofolate synthetase, EC 6.3.2.12, 6.3.2.17
   Dihydropteroate + ATP + L-Glutamate -> ADP + Phosphate + H+ + Dihydrofolate  (cytosol)
   Genes: bur:Bcep18194_B2121

10. 2-Amino-4-hydroxy-6-hydroxymethyl-7,8-dihydropteridine:4-, EC 2.5.1.15
   ABEE + 6-hydroxymethyl dihydropterin <-> H2O + Dihydropteroate  (cytosol)
   Genes: bsem:WJ12_06375 or eun:pUMNK88_135

11. 2-Amino-4-Hydroxy-6-(Erythro-1,2,3-Trihydroxypropyl) Dihydropteridine Triphosphate Lyase, EC 4.2.3.12
   7,8-Dihydroneopterin 3'-triphosphate <-> Triphosphate + 6-Pyruvoyltetrahydropterin  (cytosol)
   Genes: bcn:Bcen_2503 or bcj:BCAM2523

12. 7,8-Dihydroneopterin 3'-Triphosphate Acetaldehyde-Lyase (6-Carboxy-5,6,7,8-Tetrahydropterin And Triphosphate-Forming), EC 4.1.2.50
   H2O + 7,8-Dihydroneopterin 3'-triphosphate <-> 2-amino-4-oxo-3,4,5,6,7,8-hexahydropteridine-6-carboxylate + H+ + Acetaldehyde + Triphosphate  (cytosol)
   Genes: bcn:Bcen_2503 or bcj:BCAM2523

13. Dihydroneopterin triphosphate pyrophosphatase, EC 3.6.1.-, 3.6.1.67
   H2O + 7,8-Dihydroneopterin 3'-triphosphate -> Dihydroneopterin phosphate + PPi + H+  (cytosol)
   Genes: bcon:NL30_26705

14. Aminodeoxychorismate Synthase, EC 2.6.1.85
   L-Glutamine + Chorismate <-> ADC + L-Glutamate  (cytosol)
   Genes: bcep:APZ15_07345 or hco:LOKO_02855 or roa:Pd630_LPD03332

15. Aminodeoxychorismate Lyase, EC 4.1.3.38
   ADC -> ABEE + Pyruvate + H+  (cytosol)
   Genes: bcep:APZ15_07345 or amyb:BKN51_09795

16. Molybdenum Cofactor Biosynthesis Protein 1, EC 4.1.99.18
   H2O + GTP -> 8-amino-2,12,12-trihydroxy-4,4a,5a,6,9,10,11,11a,12,12a-decahydro-[1,3,2]dioxaphosphinino[4',5':5,6]pyrano[3,2-g]pteridine 2-oxide + PPi + H+  (cytosol)
   Genes: bcj:BCAL0981 or bsem:WJ12_08840 or bceo:I35_7670 or pvn:A7sIIA15_05000

17. 7-carboxy-7-carbaguanine:ammonia ligase (ADP-forming), EC 6.3.4.20
   2-amino-4-oxo-4,7-dihydro-3H-pyrrolo[2,3-d]pyrimidine-5-carboxylate + ATP + NH3 -> 7-Cyano-7-deazaguanine + H2O + ADP + Phosphate + H+  (cytosol)
   Genes: bcep:APZ15_03510

Subsystem: Folate biosynthesis